NAD(+) biosynthesis in Tropicimonas sediminicola

Class: Cofactor biosynthesis. Proteins placed by automatic annotation (unreviewed entries).

Sub-pathway: iminoaspartate from L-aspartate (dehydrogenase route)
Step 1 of 1: aspartate dehydrogenase (EC 1.4.1.21). Genes: nadX (SAMN05421757_10925, A0A239LAE1)
  L-aspartate + NAD(+) + H2O = oxaloacetate + NH4(+) + NADH + H(+) [RHEA:11788]
  L-aspartate + NADP(+) + H2O = oxaloacetate + NH4(+) + NADPH + H(+) [RHEA:11784]

Sub-pathway: nicotinate D-ribonucleotide from nicotinate
Step 1 of 1: nicotinate phosphoribosyltransferase (EC 6.3.4.21). Genes: pncB (SAMN05421757_10856, A0A239KYA9)
  5-phospho-alpha-D-ribose 1-diphosphate + nicotinate + ATP + H2O = nicotinate beta-D-ribonucleotide + ADP + phosphate + diphosphate [RHEA:36163]

Sub-pathway: deamido-NAD(+) from nicotinate D-ribonucleotide
Step 1 of 1: nicotinate-nucleotide adenylyltransferase (EC 2.7.7.18). Genes: nadD (SAMN05421757_10470, A0A239HWR6)
  nicotinate beta-D-ribonucleotide + ATP + H(+) = deamido-NAD(+) + diphosphate [RHEA:22860]

Sub-pathway: NAD(+) from deamido-NAD(+) (L-Gln route)
Step 1 of 1: NAD(+) synthase (glutamine-hydrolyzing) (EC 6.3.5.1). Genes: nadE (SAMN05421757_10753, A0A239KFM4)
  deamido-NAD(+) + L-glutamine + ATP + H2O = L-glutamate + AMP + diphosphate + NAD(+) + H(+) [RHEA:24384]

Sub-pathway: quinolinate from L-kynurenine
Step 2 of 3: kynureninase (EC 3.7.1.3). Genes: kynU (SAMN05421757_103121, A0A239GV66)
  L-kynurenine + H2O = anthranilate + L-alanine + H(+) [RHEA:16813]
  3-hydroxy-L-kynurenine + H2O = 3-hydroxyanthranilate + L-alanine + H(+) [RHEA:25143]
